Cell cycle organisation > germline development > embryogenesis
Marchantia polymorpha, MapMan bin assignment (PLAZA 5.0)

Identifier: 13.7.4
Parent bin: Cell cycle organisation > germline development
Child terms with annotated genes: Cell cycle organisation > germline development > embryogenesis > regulatory factor (GEX1) (1); Cell cycle organisation > germline development > embryogenesis > E3 ubiquitin protein ligase (RHF) (1)

Cell cycle organisation > germline development > embryogenesis > regulatory factor (GEX1) (1):
Mapoly0046s0117

Cell cycle organisation > germline development > embryogenesis > E3 ubiquitin protein ligase (RHF) (1):
Mapoly0148s0010
